Organism: Marinobacter similis. Proteins placed by automatic annotation (unreviewed entries).

Sub-pathway: UDP from UMP (UMPK route)
Step 1 of 1: UMP kinase (EC 2.7.4.22). Genes: pyrH (AU14_16750, W5YKN8)
  UMP + ATP = UDP + ADP [RHEA:24400]

Sub-pathway: CTP from UDP
Step 2 of 2: CTP synthase (glutamine hydrolyzing) (EC 6.3.4.2). Genes: pyrG (AU14_17170, W5YKC1)
  UTP + L-glutamine + ATP + H2O = CTP + L-glutamate + ADP + phosphate + 2 H(+) [RHEA:26426]
  L-glutamine + H2O = L-glutamate + NH4(+) [RHEA:15889]
  UTP + NH4(+) + ATP = CTP + ADP + phosphate + 2 H(+) [RHEA:16597]

Pathway: CTP biosynthesis via de novo pathway (pyrimidine metabolism) in Marinobacter similis.
